L-valine biosynthesis in Methanosphaera cuniculi

Class: Amino-acid biosynthesis. Proteins placed by automatic annotation (unreviewed entries).

Sub-pathway: L-valine from pyruvate
Step 1 of 4: acetolactate synthase (EC 2.2.1.6). Genes: ASJ82_01740 (A0A2A2HF15), ASJ82_01730 (A0A2A2HF54), ASJ82_01735 (A0A2A2HF99), ASJ82_01725 (A0A2A2HFC7)
  2 pyruvate + H(+) = (2S)-2-acetolactate + CO2 [RHEA:25249]
Step 2 of 4: ketol-acid reductoisomerase (NADP(+)) (EC 1.1.1.86); ketol-acid reductoisomerase [NAD(P)(+)] (EC 1.1.1.383); ketol-acid reductoisomerase (NAD(+)) (EC 1.1.1.382). Genes: ilvC (ASJ82_01655, A0A2A2HES6)
  (2R)-2,3-dihydroxy-3-methylbutanoate + NADP(+) = (2S)-2-acetolactate + NADPH + H(+) [RHEA:22068]
  (2R,3R)-2,3-dihydroxy-3-methylpentanoate + NADP(+) = (S)-2-ethyl-2-hydroxy-3-oxobutanoate + NADPH + H(+) [RHEA:13493]
  (2R)-2,3-dihydroxy-3-methylbutanoate + NAD(+) = (2S)-2-acetolactate + NADH + H(+) [RHEA:30627]
Step 3 of 4: dihydroxy-acid dehydratase (EC 4.2.1.9). Genes: ilvD (ASJ82_01500, A0A2A2HEU0)
  (2R)-2,3-dihydroxy-3-methylbutanoate = 3-methyl-2-oxobutanoate + H2O [RHEA:24809]
  (2R,3R)-2,3-dihydroxy-3-methylpentanoate = (S)-3-methyl-2-oxopentanoate + H2O [RHEA:27694]
Step 4 of 4: branched-chain-amino-acid transaminase (EC 2.6.1.42). Genes: ilvE (ASJ82_01630, A0A2A2HEZ4)
  L-valine + 2-oxoglutarate = 3-methyl-2-oxobutanoate + L-glutamate [RHEA:24813]
  L-leucine + 2-oxoglutarate = 4-methyl-2-oxopentanoate + L-glutamate [RHEA:18321]
  L-isoleucine + 2-oxoglutarate = (S)-3-methyl-2-oxopentanoate + L-glutamate [RHEA:24801]
